Organism: Agreia pratensis. Proteins placed by automatic annotation (unreviewed entries).

Sub-pathway: N-formimidoyl-L-glutamate from L-histidine
Step 1 of 3: histidine ammonia-lyase (EC 4.3.1.3). Genes: SAMN06296010_2538 (A0A1X7KHP4)
  L-histidine = trans-urocanate + NH4(+) [RHEA:21232]

Pathway: L-histidine degradation into L-glutamate (amino-acid degradation) in Agreia pratensis.
